Phytohormone action > abscisic acid > perception and signalling > receptor activities > cytoplasm-localized receptor complex
Oryza sativa ssp. indica, MapMan bin assignment (PLAZA 5.0)

Identifier: 11.1.2.1.1
Parent bin: Phytohormone action > abscisic acid > perception and signalling > receptor activities
Child terms with annotated genes: Phytohormone action > abscisic acid > perception and signalling > receptor activities > cytoplasm-localized receptor complex > receptor component PYL/RCAR (9); Phytohormone action > abscisic acid > perception and signalling > receptor activities > cytoplasm-localized receptor complex > regulatory phosphatase component (2)

Phytohormone action > abscisic acid > perception and signalling > receptor activities > cytoplasm-localized receptor complex > receptor component PYL/RCAR (9):
- OsR498G0203349500.01
- OsR498G0203350900.01
- OsR498G0305756400.01
- OsR498G0510012300.01
- OsR498G0511028200.01
- OsR498G0612651400.01
- OsR498G0612667600.01
- OsR498G0612669200.01
- OsR498G0612770700.01

Phytohormone action > abscisic acid > perception and signalling > receptor activities > cytoplasm-localized receptor complex > regulatory phosphatase component (2):
OsR498G0511446600.01, OsR498G0101409500.01
